NAD(+) biosynthesis in Microbacterium trichothecenolyticum

Class: Cofactor biosynthesis. Proteins placed by automatic annotation (unreviewed entries).

Sub-pathway: iminoaspartate from L-aspartate (oxidase route)
Step 1 of 1: L-aspartate oxidase (EC 1.4.3.16). Genes: nadB (RS82_00599, A0A0M2HKG9)
  L-aspartate + O2 = iminosuccinate + H2O2 [RHEA:25876]

Sub-pathway: nicotinate D-ribonucleotide from nicotinate
Step 1 of 1: nicotinate phosphoribosyltransferase (EC 6.3.4.21). Genes: pncB1 (RS82_00657, A0A0M2HK12)
  5-phospho-alpha-D-ribose 1-diphosphate + nicotinate + ATP + H2O = nicotinate beta-D-ribonucleotide + ADP + phosphate + diphosphate [RHEA:36163]

Sub-pathway: quinolinate from L-kynurenine
Step 2 of 3: kynureninase (EC 3.7.1.3). Genes: kynU (RS82_01206, A0A0M2HHN9)
  L-kynurenine + H2O = anthranilate + L-alanine + H(+) [RHEA:16813]
  3-hydroxy-L-kynurenine + H2O = 3-hydroxyanthranilate + L-alanine + H(+) [RHEA:25143]

Sub-pathway: quinolinate from iminoaspartate
Step 1 of 1: quinolinate synthase (EC 2.5.1.72). Genes: nadA (RS82_00600, A0A0M2HKJ1)
  iminosuccinate + dihydroxyacetone phosphate = quinolinate + phosphate + 2 H2O + H(+) [RHEA:25888]

Sub-pathway: nicotinate D-ribonucleotide from quinolinate
Step 1 of 1: nicotinate-nucleotide diphosphorylase (carboxylating) (EC 2.4.2.19). Genes: nadC (RS82_00598, A0A0M2HE42)
  nicotinate beta-D-ribonucleotide + CO2 + diphosphate = quinolinate + 5-phospho-alpha-D-ribose 1-diphosphate + 2 H(+) [RHEA:12733]

Sub-pathway: deamido-NAD(+) from nicotinate D-ribonucleotide
Step 1 of 1: nicotinate-nucleotide adenylyltransferase (EC 2.7.7.18). Genes: nadD (RS82_04042, A0A0M2H6Y8)
  nicotinate beta-D-ribonucleotide + ATP + H(+) = deamido-NAD(+) + diphosphate [RHEA:22860]

Sub-pathway: NAD(+) from deamido-NAD(+) (L-Gln route)
Step 1 of 1: NAD(+) synthase (glutamine-hydrolyzing) (EC 6.3.5.1). Genes: nadE (RS82_00387, A0A0M2HEZ5)
  deamido-NAD(+) + L-glutamine + ATP + H2O = L-glutamate + AMP + diphosphate + NAD(+) + H(+) [RHEA:24384]
